Protein lipoylation via endogenous pathway in Aeropyrum camini SY1 = JCM 12091

Class: Protein modification. Proteins placed by automatic annotation (unreviewed entries).

Sub-pathway: protein N(6)-(lipoyl)lysine from octanoyl-[acyl-carrier-protein]
Step 2 of 2: lipoyl synthase (EC 2.8.1.8). Genes: lipA (ACAM_1474, U3TG20)
  [[Fe-S] cluster scaffold protein carrying a second [4Fe-4S](2+) cluster] + N(6)-octanoyl-L-lysyl-[protein] + 2 oxidized [2Fe-2S]-[ferredoxin] + 2 S-adenosyl-L-methionine + 4 H(+) = [[Fe-S] cluster scaffold protein] + N(6)-[(R)-dihydrolipoyl]-L-lysyl-[protein] + 4 Fe(3+) + 2 hydrogen sulfide + 2 5'-deoxyadenosine + 2 L-methionine + 2 reduced [2Fe-2S]-[ferredoxin] [RHEA:16585]
